A KEGG organism pathway
Organism: Pseudoxanthomonas japonensis (Prokaryotes > Bacteria > other Gammaproteobacteria > Pseudoxanthomonas)
The steps and any description are KEGG's general ones. This genome's genes are matched to them by orthology.
Only part of this genome's gene assignments is listed here.

Reactions:
  trans-3-Chloro-2-propene-1-ol => trans-3-Chloroallyl aldehyde. trans-3-Chloro-2-propene-1-ol + NAD+ <=> trans-3-Chloroallyl aldehyde + NADH + H+ (R05233, EC 1.1.1.1). Catalysed by S-(hydroxymethyl)glutathione dehydrogenase / alcohol dehydrogenase: LAG73_19095; alcohol dehydrogenase, propanol-preferring: adhP (LAG73_07455).
  cis-3-Chloro-2-propene-1-ol => cis-3-Chloroallyl aldehyde. cis-3-Chloro-2-propene-1-ol + NAD+ <=> cis-3-Chloroallyl aldehyde + NADH + H+ (R05234, EC 1.1.1.1). Catalysed by S-(hydroxymethyl)glutathione dehydrogenase / alcohol dehydrogenase: LAG73_19095; alcohol dehydrogenase, propanol-preferring: adhP.

Name of this pathway: Chloroalkane and chloroalkene degradation - Pseudoxanthomonas japonensis
KEGG pathway pjp00625
Class: Metabolism > Xenobiotics biodegradation and metabolism
